Dent disease 2
Mus musculus, Rat Genome Database disease ontology annotations

A Dent disease that is characterized by low molecular weight proteinuria and other features of Fanconi syndrome but typically do not include proximal renal tubular acidosis and that has material basis in mutation in the OCRL gene on chromosome Xq26.

Identifier: DOID:0081454
Synonyms: DENT2; dent disease type 2
Parent terms: is a Dent disease
Evidence codes: ISO sequence orthology

Genes annotated directly (2):
- Inpp5b (inositol polyphosphate-5-phosphatase B): ISO from ClinVar PMID:28018608
- Ocrl (OCRL, inositol polyphosphate-5-phosphatase): ISO from CTD; ISO from OMIM; ISO from ClinVar PMID:1321346
